Coenzyme A biosynthesis in Idiomarina zobellii

Class: Cofactor biosynthesis. Proteins placed by automatic annotation (unreviewed entries).

Sub-pathway: CoA from (R)-pantothenate
Step 1 of 5: pantothenate kinase (EC 2.7.1.33). Genes: coaX (AFK76_09005, A0A837N987)
  (R)-pantothenate + ATP = (R)-4'-phosphopantothenate + ADP + H(+) [RHEA:16373]
Step 3 of 5: phosphopantothenoylcysteine decarboxylase (EC 4.1.1.36); phosphopantothenate--cysteine ligase (CTP) (EC 6.3.2.5). Genes: coaBC (AFK76_05040, A0A837NGU0)
  N-[(R)-4-phosphopantothenoyl]-L-cysteine + H(+) = (R)-4'-phosphopantetheine + CO2 [RHEA:16793]
  (R)-4'-phosphopantothenate + L-cysteine + CTP = N-[(R)-4-phosphopantothenoyl]-L-cysteine + CMP + diphosphate + H(+) [RHEA:19397]
Step 4 of 5: pantetheine-phosphate adenylyltransferase (EC 2.7.7.3). Genes: coaD (AFK76_04885, A0A837NJL1)
  (R)-4'-phosphopantetheine + ATP + H(+) = 3'-dephospho-CoA + diphosphate [RHEA:19801]
Step 5 of 5: dephospho-CoA kinase (EC 2.7.1.24). Genes: coaE (AFK76_04045, A0A837NDY7)
  3'-dephospho-CoA + ATP = ADP + CoA + H(+) [RHEA:18245]
